CTP biosynthesis via de novo pathway in Cyprinus carpio carpio

Class: Pyrimidine metabolism. Proteins placed by automatic annotation (unreviewed entries).

Sub-pathway: CTP from UDP
Step 2 of 2: CTP synthase (glutamine hydrolyzing) (EC 6.3.4.2). Genes: ENSCCRG00000006972.2 (A0A8C1A5U9), ENSCCRG00000053547.1 (A0A8C1DQR7), ENSCCRG00000031479.2 (A0A8C1DTH9), ENSCCRG00000053678.1 (A0A9R1SD35)
  UTP + L-glutamine + ATP + H2O = CTP + L-glutamate + ADP + phosphate + 2 H(+) [RHEA:26426]
